Mycobactin biosynthesis in Mycolicibacterium chitae

Class: Siderophore biosynthesis. Proteins placed by automatic annotation (unreviewed entries).

Other members. Genes: tycC_3 (NCTC10485_01655, A0A3S4RCU8), tycC_1 (NCTC10485_00476, A0A3S4VDS0), tycC_2 (NCTC10485_00477, A0A448HYJ4), lgrD_1 (NCTC10485_01656, A0A448I4G6), mbtB_1 (NCTC10485_01651, A0A448I4U3), mbtK (NCTC10485_03270, A0A448I964), lgrD_4 (NCTC10485_04917, A0A448IDQ9), lgrD_2 (NCTC10485_04913, A0A448IDT4), lgrD_3 (NCTC10485_04916, A0A448IE04)
